One subsystem of AGORA2 Citrobacter amalonaticus FDAARGOS 122, a genome-scale metabolic model of Citrobacter amalonaticus FDAARGOS 122, version 2.01: 5 reactions and 3 genes.

- ATP + H+ + Propionate => Propinol adenylate + Diphosphate in the cytosol. Propanoate:CoA ligase (AMP-forming) irreversible, encoded by Citrobacter_amalonaticus_FDAARGOS_122__.RAST.CDS.1326.
- Propinol adenylate + CoA <=> AMP + H+ + Propanoyl-CoA in the cytosol. Propinol Adenylate:Coa Ligase (AMP-Forming) Ec:6.2.1.17 Ec:6.2.1.1, encoded by Citrobacter_amalonaticus_FDAARGOS_122__.RAST.CDS.1326.
- ATP + D-glycerate => 3-Phospho-D-glycerate + ADP + H+ in the cytosol. ATP:(R)-Glycerate 3-Phosphotransferase Ec:2.7.1.31, encoded by Citrobacter_amalonaticus_FDAARGOS_122__.RAST.CDS.768.
- Isocitrate + NADP+ <=> oxalatosuccinate(3-) + H+ + NADPH in the cytosol. Isocitrate:NADP+ Oxidoreductase (Decarboxylating) Ec:1.1.1.42, encoded by Citrobacter_amalonaticus_FDAARGOS_122__.RAST.CDS.3749.
- oxalatosuccinate(3-) + H+ => 2-Oxoglutarate + CO2 in the cytosol. Oxalosuccinate:NADP+ Oxidoreductase (Decarboxylating) Ec:1.1.1.42, encoded by Citrobacter_amalonaticus_FDAARGOS_122__.RAST.CDS.3749.

Genes: Citrobacter_amalonaticus_FDAARGOS_122__.RAST.CDS.3749, Citrobacter_amalonaticus_FDAARGOS_122__.RAST.CDS.1326, Citrobacter_amalonaticus_FDAARGOS_122__.RAST.CDS.768

Subsystem: Unassigned